# Protein homeostasis > ubiquitin-proteasome system > 26S proteasome > 20S core particle > alpha-type components > component alpha type-1

Organism: Glycine max
Source: MapMan bin assignment (PLAZA 5.0)

Genes assigned to this bin (2):
- LOC100803124 (proteasome subunit alpha type-6)
- PAA1 (proteasome subunit alpha type-6)

Identifier: 19.2.5.1.1.1
Parent bin: Protein homeostasis > ubiquitin-proteasome system > 26S proteasome > 20S core particle > alpha-type components
